Cell cycle organisation > mitosis and meiosis > meiotic recombination > DNA strand exchange > HOP2-MND1 presynaptic filament stabilization complex
Panicum hallii, MapMan bin assignment (PLAZA 5.0)

Identifier: 13.3.5.4.5
Parent bin: Cell cycle organisation > mitosis and meiosis > meiotic recombination > DNA strand exchange
Child terms with annotated genes: Cell cycle organisation > mitosis and meiosis > meiotic recombination > DNA strand exchange > HOP2-MND1 presynaptic filament stabilization complex > component MND1 (1); Cell cycle organisation > mitosis and meiosis > meiotic recombination > DNA strand exchange > HOP2-MND1 presynaptic filament stabilization complex > component HOP2 (1)

Cell cycle organisation > mitosis and meiosis > meiotic recombination > DNA strand exchange > HOP2-MND1 presynaptic filament stabilization complex > component MND1 (1):
Pahal.2G203400

Cell cycle organisation > mitosis and meiosis > meiotic recombination > DNA strand exchange > HOP2-MND1 presynaptic filament stabilization complex > component HOP2 (1):
Pahal.9G118400
